Path2Models BMID000000140310: Retinol metabolism
Organism: Herpetosiphon aurantiacus (strain ATCC 23779 / DSM 785)
3 reactions and 4 genes.
The model assigns no subsystems; reactions are grouped by the KEGG pathway of their KEGG reaction, so a group may be only a fragment of its pathway. Arrows are two-way because the pipeline did not curate directions.

- H(+) + NADH(2-) + retinal <-> all-trans-retinol + NAD(+) in the intracellular. retinol:NAD+ oxidoreductase (EC 1.1.1.1, 1.1.1.105), encoded by Haur_4348. KEGG R02124.
- H(+) + retinal + NADPH <-> all-trans-retinol + NADP(+) in the intracellular. retinol: NADP+ oxidoreductase (EC 1.1.1.-, 1.1.1.105, 1.1.1.300), encoded by Haur_4348. KEGG R08379.
- H2O + all-trans-retinyl palmitate <-> H(+) + palmitate + all-trans-retinol in the intracellular. retinyl-palmitate palmitohydrolase (EC 3.1.1.-, 3.1.1.1, 3.1.1.13, 3.1.1.21, 3.1.1.3, 3.1.1.64), encoded by MetaCyc_GHYA_2717_MONOMER or MetaCyc_GHYA_2949_MONOMER or MetaCyc_GHYA_4842_MONOMER. KEGG R02368.

Genes: Haur_4348, MetaCyc_GHYA_2717_MONOMER, MetaCyc_GHYA_2949_MONOMER, MetaCyc_GHYA_4842_MONOMER